Serine biosynthesis in Sanguibacter keddieii DSM 10542

Genome GCF_000024925.1 (Actinomycetota); 4 of 4 orthologous groups present.

- SerA, Phosphoglycerate dehydrogenase (COG0111; EC 1.1.1.95): SKED_RS01675 (WP_012865378.1, 327 aa), SKED_RS05545 (WP_012866145.1, 318 aa), SKED_RS10460 (WP_012867120.1, 345 aa), SKED_RS11280 (WP_012867283.1, 403 aa)
- SerC, Phosphoserine aminotransferase (COG1932; EC 2.6.1.52): SKED_RS15115 (WP_012868044.1, 378 aa)
- SerB, Phosphoserine phosphatase (COG0560; EC 3.1.3.3): SKED_RS03475 (WP_042438524.1, 257 aa), SKED_RS09540 (WP_012866939.1, 778 aa), SKED_RS10675 (WP_281044518.1, 227 aa), SKED_RS16395 (WP_217167903.1, 275 aa)
- GlyA, Glycine/serine hydroxymethyltransferase (COG0112; EC 2.1.2.1): SKED_RS13705 (WP_012867765.1, 430 aa)
